# Autophagy - yeast - Colletotrichum lupini
KEGG pathway clup04138
Organism: Colletotrichum lupini (Eukaryotes > Fungi > Ascomycetes > Sordariomycetes)
The steps and any description are KEGG's general ones. This genome's genes are matched to them by orthology.
Only part of this genome's gene assignments is listed here.
Class: Cellular Processes > Transport and catabolism

[Interactions and regulation (reference wiring, genes placed by orthology)]
* CLUP02_17697 [KRAS] activates CLUP02_03633 [PKA]/CLUP02_09122 [PKA].
* CLUP02_03633 [PKA]/CLUP02_09122 [PKA] indirectly inhibits CLUP02_03014 [ULK2] by phosphorylation.
* CLUP02_02608 [SPT]/CLUP02_07279 [SPT] inhibits CLUP02_17181 [MTOR].
* The complex of CLUP02_08111 [EIF2AK4] + CLUP02_17181 [MTOR] inhibits CLUP02_08111 [EIF2AK4] by phosphorylation.
* The complex of CLUP02_17464 [IGBP1] + CLUP02_17181 [MTOR] + CLUP02_15252 [PPP2C] activates CLUP02_17464 [IGBP1] by phosphorylation.
* CLUP02_17464 [IGBP1] activates CLUP02_15252 [PPP2C].
* CLUP02_15252 [PPP2C] indirectly inhibits CLUP02_03014 [ULK2] by dephosphorylation.
* CLUP02_15245 [PIK3R4] activates CLUP02_08703 [PIK3C3].
* CLUP02_08703 [PIK3C3] activates 1-Phosphatidyl-D-myo-inositol by phosphorylation.
* CLUP02_03784 [MTMR6_7_8] activates 1-Phosphatidyl-1D-myo-inositol 3-phosphate by dephosphorylation.
* 1-Phosphatidyl-1D-myo-inositol 3-phosphate activates CLUP02_00942 [WIPI1_2].
* CLUP02_02139 [IP6K] indirectly inhibits 1-Phosphatidyl-1D-myo-inositol 3-phosphate.

[Genes]
* CLUP02_02608: aminotransferase class I and II [K00654; EC 2.3.1.50]
* CLUP02_07279: aminotransferase class I and II [K00654; EC 2.3.1.50]
* CLUP02_08703: phosphatidylinositol 3 [K00914; EC 2.7.1.137]
* CLUP02_00516: subtilase [K01336; EC 3.4.21.48, 3.4.21.-]
* CLUP02_08984: subtilase [K01336; EC 3.4.21.48, 3.4.21.-]
* CLUP02_09925: alkaline serine protease Alp1 [K01336; EC 3.4.21.48, 3.4.21.-]
* CLUP02_03633: uncharacterized protein [K04345; EC 2.7.11.11]
* CLUP02_09122: uncharacterized protein [K04345; EC 2.7.11.11]
* CLUP02_15252: serine/threonine-protein phosphatase PP2A catalytic subunit [K04382; EC 3.1.3.16]
* CLUP02_05313: Arp2/3 complex [K05758]
* CLUP02_02208: ATPase [K06027; EC 3.6.4.6]
* CLUP02_17181: FAT domain-containing protein [K07203; EC 2.7.11.1]
* CLUP02_02139: inositol polyphosphate kinase [K07756; EC 2.7.4.21]
* CLUP02_17697: Ras family protein [K07827]
* CLUP02_08251: Ras-like protein Rab7 [K07897; EC 3.6.5.2]
* CLUP02_03014: uncharacterized protein [K08269; EC 2.7.11.1]
* CLUP02_04326: kinase activator [K08329]
* CLUP02_15245: uncharacterized protein [K08333; EC 2.7.11.1]
* CLUP02_14720: autophagy-like protein 3 [K08343]
* CLUP02_12395: uncharacterized protein [K12767; EC 2.7.11.36]
* CLUP02_08111: uncharacterized protein [K16196; EC 2.7.11.1]
* CLUP02_17464: TAP42-like family protein [K17606]
* CLUP02_04001: uncharacterized protein [K17900; EC 3.1.1.3]
* CLUP02_00942: autophagy-like protein 18 [K17908]
* CLUP02_03784: uncharacterized protein [K18083; EC 3.1.3.64, 3.1.3.95]
* CLUP02_03079: Pep3/Vps18/deep orange family protein [K20181]
* CLUP02_00669: vacuolar sorting protein 39 domain 1 [K20183]
* CLUP02_12838: WD domain-containing protein [K20184]
* CLUP02_02117: uncharacterized protein [K21157; EC 2.7.11.1]
